Reactions with no subsystem in Alkaliphilus transvaalensis ATCC 700919
Subsystem of AGORA2 Alkaliphilus transvaalensis ATCC 700919, a genome-scale metabolic model of Alkaliphilus transvaalensis ATCC 700919, version 2.01. It holds 4 reactions and 8 genes.

1. ATP synthase (four protons for one ATP) (ATPS4), EC 3.6.3.14
   ADP [cytosol] + 4 H+ [extracellular space] + phosphate [cytosol] -> ATP [cytosol] + H2O [cytosol] + 3 H+ [cytosol]
   Genes: unknown genes and T335_RS0109700 and T335_RS0109705 and T335_RS0109710 and T335_RS0109715 and T335_RS0109695 and unknown gene
   MetaNetX MNXR81785

2. cytochrome oxidase bd (ubiquinol-8: 2 protons) (CYTBD), EC 1.10.3.14
   2 H+ [cytosol] + 0.5 O2 [cytosol] + Ubiquinol-8 [cytosol] -> H2O [cytosol] + 2 H+ [extracellular space] + Ubiquinone-8 [cytosol]
   Genes: unknown genes and T335_RS0117240
   MetaNetX MNXR55178

3. Cytochrome c nitrite reductase (NTRIR5), EC 1.7.2.2
   6 Ferricytochrome c + 2 H2O + Ammonium <-> 6 Ferrocytochrome C + 8 H+ + Nitrite  (cytosol)
   Genes: T335_RS0104925 or T335_RS0103730
   MetaNetX MNXR93873

4. bio1
   0.0030965 10-Formyltetrahydrofolate + 0.0030965 2-Demethylmenaquinone 8 + 0.0030965 5-Methyltetrahydrofolate + 0.0030965 acyl carrier protein + 0.025011 Peptidoglycan polymer (n subunits) + 0.0030965 Adenosylcobalamin + 0.42793 L-alanine + 0.0030965 S-Adenosyl-L-methionine + 0.2467 L-arginine + 0.20083 L-asparagine + 0.20083 L-aspartate + 40.1102 ATP + 0.0030965 calcium(2+) + 0.0030965 Chloride + 0.010648 cardiolipin (tetraoctadecanoyl, n-C18:0) + 0.010648 cardiolipin (14-methyl-hexadecanoyl, anteiso-C17) + 0.010648 cardiolipin (15-methyl-hexadecanoyl, iso-C17) + 0.0030965 CoA + 0.0030965 Co2+ + 0.084104 CTP + 0.0030965 Cu2+ + 0.076147 L-cysteine + 0.021151 dATP + 0.010896 dCTP + 0.010896 dGTP + DNA replication + 0.021151 dTTP + 0.0030965 FAD + 0.0030965 Fe2+ + 0.0030965 Fe3+ + 0.21909 L-glutamine + 0.21909 L-glutamate + 0.50987 Glycine + 0.001806 glycerol teichoic acid (n=45), linked, unsubstituted + 0.001806 glycerol teichoic acid (n=45), linked, D-ala substituted + 0.001806 glycerol teichoic acid (n=45), linked, glucose substituted + 0.0030965 Reduced glutathione + 0.13541 GTP + 35.5403 H2O + 0.079264 L-histidine + 0.2418 L-isoleucine + 0.0030965 potassium + 0.37539 L-leucine + 0.28544 L-lysine + 0.1278 L-methionine + 0.0030965 magnesium + 0.0030965 Mn2+ + 0.0030965 Menaquinone 8 + 0.0030965 NAD+ + 0.0030965 NADP+ + 0.010648 phosphatidylethanolamine (dioctadecanoyl, n-C18:0) + 0.010648 Phosphatidylethanolamine (14-methyl-hexadecanoyl, anteiso-C17) + 0.010648 Phosphatidylethanolamine (15-methyl-hexadecanoyl, iso-C17) + 0.010648 Phosphatidylglycerol (dioctadecanoyl, n-C18:0) + 0.010648 Phosphatidylglycerol (14-methyl-hexadecanoyl, anteiso-C17) + 0.010648 Phosphatidylglycerol (15-methyl-hexadecanoyl, iso-C17) + 0.15452 L-phenylalanine + 0.0030965 Protoheme + 0.18435 L-proline + Protein biosynthesis + 0.0030965 Putrescine + 0.0030965 Pyridoxal 5-phosphate + 0.0030965 Ubiquinone-8 + 0.0030965 Riboflavin + RNA transcription + 0.17946 L-serine + 0.0030965 Siroheme + 0.0030965 sulfate + 0.0030965 Spermidine + 0.001885 minor teichoic acid (acetylgalactosamine glucose phosphate, n=30) + 0.0030965 5,6,7,8-Tetrahydrofolate + 0.0030965 Thiamine diphosphate + 0.21107 L-threonine + 0.047202 L-tryptophan + 0.12068 L-tyrosine + 0.025011 Undecaprenyl diphosphate + 0.090832 UTP + 0.35223 L-valine + 0.0030965 Zinc -> 0.025011 Peptidoglycan polymer (n-1 subunits) + 40 ADP + 0.0030965 apoprotein + Produced biomass + 0.0030965 Cobinamide + 0.0030965 5,6-Dimethylbenzimidazole + 40 H+ + 39.9969 phosphate + 0.48461 Diphosphate  (cytosol)